Organism: Liquorilactobacillus nagelii. Proteins placed by automatic annotation (unreviewed entries).

Member: D-alanine--[D-alanyl-carrier protein] ligase (EC 6.2.1.54). Genes: dltA (BSQ50_08715, A0A3Q8CMM7)
  holo-[D-alanyl-carrier protein] + D-alanine + ATP = D-alanyl-[D-alanyl-carrier protein] + AMP + diphosphate [RHEA:55132]
Other members. Genes: dltC (BSQ50_08725, A0A3Q8CCH7), BSQ50_08730 (A0A3Q8CZR3), BSQ50_08720 (A0A3S6QWN9)

Pathway: lipoteichoic acid biosynthesis (cell wall biogenesis) in Liquorilactobacillus nagelii.
